Starch and sucrose metabolism in Methanosaeta thermophila (strain DSM 6194 / PT)
Subsystem of Path2Models BMID000000140760, a genome-scale metabolic model of Methanosaeta thermophila (strain DSM 6194 / PT). It holds 12 reactions and 18 genes.
The model assigns no subsystems; reactions are grouped by the KEGG pathway of their KEGG reaction, so a group may be only a fragment of its pathway. Arrows are two-way because the pipeline did not curate directions.

reaction | equation | compartment | EC | gene rule | PMID
alpha-D-Glucose 6-phosphate ketol-isomerase | beta-D-fructofuranose 6-phosphate(2-) <-> alpha-D-glucose 6-phosphate(2-) | intracellular | 5.3.1.9 | MTHE_RS05965 or MetaCyc_GHKI_1179_MONOMER | -
UDPglucose:D-glucose-6-phosphate 1-alpha-D-glucosyltransferase | H(+) + UDP + alpha,alpha-trehalose 6-phosphate(2-) <-> alpha-D-glucose 6-phosphate(2-) + UDP-D-glucose(2-) | intracellular | 2.4.1.15 | MTHE_RS04145 or MetaCyc_GHKI_822_MONOMER or MetaCyc_GHKI_825_MONOMER | -
ATP:alpha-D-glucose 6-phosphotransferase | H(+) + alpha-D-glucose 6-phosphate(2-) + ADP <-> ATP + alpha-D-glucose | intracellular | 2.7.1.1, 2.7.1.2 | MTHE_RS06320 | -
alpha-D-Glucose 6-phosphate phosphohydrolase | H2O + alpha-D-glucose 6-phosphate(2-) <-> phosphate + alpha-D-glucose | intracellular | 3.1.3.9 | MTHE_RS06320 | -
alpha-D-Glucose 1-phosphate 1,6-phosphomutase | alpha-D-glucose 6-phosphate(2-) <-> alpha-D-glucose 1-phosphate(2-) | intracellular | 5.4.2.10, 5.4.2.2, 5.4.2.5, 5.4.2.6, 5.4.2.8 | MetaCyc_GHKI_1296_MONOMER | -
UTP:alpha-D-glucose-1-phosphate uridylyltransferase | H(+) + diphosphate(3-) + UDP-D-glucose(2-) <-> H(+) + UTP (3-) + alpha-D-glucose 1-phosphate(2-) | intracellular | 2.7.7.9 | galU or MetaCyc_GHKI_1113_MONOMER | -
1,4-alpha-D-Glucan:orthophosphate alpha-D-glucosyltransferase | linear maltodextrin + alpha-D-glucose 1-phosphate(2-) <-> starch + phosphate | intracellular | 2.4.1.1 | glgP | -
1,4-alpha-D-Glucan glucanohydrolase | starch <-> starch + H2O | intracellular | 3.2.1.1 | MTHE_RS01295 | -
UDP-glucose:NAD+ 6-oxidoreductase | H2O + UDP-D-glucose(2-) + 2 NAD(+) <-> 3 H(+) + 2 NADH(2-) + UDP-alpha-D-glucuronate(3-) | intracellular | 1.1.1.22 | MTHE_RS04960 or MTHE_RS05640 or MetaCyc_GHKI_1500_MONOMER or MetaCyc_GHKI_983_MONOMER or MetaCyc_GHKI_1114_MONOMER | -
Trehalose-6-phosphate phosphohydrolase | H2O + alpha,alpha-trehalose 6-phosphate(2-) <-> alpha,alpha-trehalose + phosphate | intracellular | 3.1.3.12 | MTHE_RS04145 | -
ADP-glucose: D-glucose 1-alpha-D-glucosyltransferase | H(+) + alpha,alpha-trehalose + ADP <-> D-glucopyranose + ADP-D-glucose | intracellular | 2.4.1.245 | MTHE_RS04135 | -
1,4-(1,3;1,4)-beta-D-Glucan 4-glucanohydrolase | H2O + Cellulose <-> cellobiose + Cellulose | intracellular | 3.2.1.4, 3.2.1.91 | MTHE_RS04860 | -

Genes: MTHE_RS05965, MetaCyc_GHKI_1179_MONOMER, galU, MetaCyc_GHKI_1113_MONOMER, MTHE_RS04960, MTHE_RS05640, MetaCyc_GHKI_1500_MONOMER, MetaCyc_GHKI_983_MONOMER, MetaCyc_GHKI_1114_MONOMER, MTHE_RS04860, MTHE_RS04145, MetaCyc_GHKI_822_MONOMER, MetaCyc_GHKI_825_MONOMER, MTHE_RS01295, glgP, MTHE_RS04135, MTHE_RS06320, MetaCyc_GHKI_1296_MONOMER